Coenzyme F420 biosynthesis in Ignicoccus hospitalis KIN4/I

Class: Cofactor biosynthesis. Proteins placed by automatic annotation (unreviewed entries).

Other members. Genes: Igni_1236 (A8ABW0)
